L-threonine biosynthesis in Microlunatus antarcticus

Class: Amino-acid biosynthesis. Proteins placed by automatic annotation (unreviewed entries).

Sub-pathway: L-threonine from L-aspartate
Step 1 of 5: aspartate kinase (EC 2.7.2.4). Genes: FHX39_000116 (A0A7W5JT19)
  L-aspartate + ATP = 4-phospho-L-aspartate + ADP [RHEA:23776]
Step 2 of 5: aspartate-semialdehyde dehydrogenase (EC 1.2.1.11). Genes: asd (FHX39_000306, A0A7W5JS70)
  L-aspartate 4-semialdehyde + phosphate + NADP(+) = 4-phospho-L-aspartate + NADPH + H(+) [RHEA:24284]
Step 3 of 5: homoserine dehydrogenase (EC 1.1.1.3). Genes: FHX39_002404 (A0A7W5JWH1)
  L-homoserine + NAD(+) = L-aspartate 4-semialdehyde + NADH + H(+) [RHEA:15757]
  L-homoserine + NADP(+) = L-aspartate 4-semialdehyde + NADPH + H(+) [RHEA:15761]
Step 4 of 5: homoserine kinase (EC 2.7.1.39). Genes: thrB (FHX39_002402, A0A7W5P7G0)
  L-homoserine + ATP = O-phospho-L-homoserine + ADP + H(+) [RHEA:13985]
Step 5 of 5: threonine synthase (EC 4.2.3.1). Genes: FHX39_002403 (A0A7W5JW77)
  O-phospho-L-homoserine + H2O = L-threonine + phosphate [RHEA:10840]
